# External stimuli response > salinity > gibberellin-abscisic acid signalling pathways crosstalk > ubiquitin protein ligase (XERICO)

Organism: Zoysia japonica ssp. nagirizaki
Source: MapMan bin assignment (PLAZA 5.0)

Genes assigned to this bin (5):
Zjn_sc00106.1.g00240.1.am.mk, Zjn_sc00039.1.g00060.1.sm.mk, Zjn_sc00018.1.g02540.1.am.mk, Zjn_sc00015.1.g04700.1.am.mk, Zjn_sc03595.1.g00010.1.am.mk

Identifier: 26.6.2.2
Parent bin: External stimuli response > salinity > gibberellin-abscisic acid signalling pathways crosstalk
